# RNA biosynthesis > RNA polymerase II-dependent transcription > transcription elongation > ELONGATOR transcription elongation complex > component ELP4

Organism: Quercus lobata
Source: MapMan bin assignment (PLAZA 5.0)

Genes assigned to this bin (1):
- ELO1 (Paxneb protein-like protein)

Identifier: 15.3.5.2.4
Parent bin: RNA biosynthesis > RNA polymerase II-dependent transcription > transcription elongation > ELONGATOR transcription elongation complex
